Protein homeostasis > ubiquitin-proteasome system > ubiquitin-fold protein deconjugation > ubiquitin deconjugation > OTU deubiquitinase activities > deubiquitinase (OTU3-4)
Trifolium pratense, MapMan bin assignment (PLAZA 5.0)

Identifier: 19.2.3.1.2.3
Parent bin: Protein homeostasis > ubiquitin-proteasome system > ubiquitin-fold protein deconjugation > ubiquitin deconjugation > OTU deubiquitinase activities

Genes assigned to this bin (3):
- TPR.G5238
- TPR.G21787
- TPR.G2548
